Organism: Pseudomonas protegens Pf-5. Proteins placed by automatic annotation (unreviewed entries).

Sub-pathway: 3,4-dihydroxybenzoate from 3-dehydroquinate
Step 2 of 2: 3-dehydroshikimate dehydratase (EC 4.2.1.118). Genes: PFL_5385 (Q4K5N0)
  3-dehydroshikimate = 3,4-dihydroxybenzoate + H2O [RHEA:24848]

Pathway: 3,4-dihydroxybenzoate biosynthesis (aromatic compound metabolism) in Pseudomonas protegens Pf-5.
